Organism: Mus musculus

Inferred computationally, by protein orthology, from the curated human pathway; names of forms and residue numbers follow that pathway's proteins.

Steps in order:

Reaction 1: CSGALNACTs transfer GalNAc to CS linker glycan
UDP-GalNAc + GlcA-Gal-Gal-Xyl-CS proteins => H+ + UDP + chondroitin(1)-core proteins
Location: Golgi lumen
Catalysed by: CSGALNACT [Golgi membrane], glucuronosyl-N-acetylgalactosaminyl-proteoglycan 4-beta-N-acetylgalactosaminyltransferase activity (EC 2.4.1.175)
Where:
  UDP-GalNAc = UDP-N-acetyl-D-galactosamine(2-)
  GlcA-Gal-Gal-Xyl-CS proteins = any of GlcA-Gal-Gal-Xyl-BCAN, GlcA-Gal-Gal-Xyl-BGN, GlcA-Gal-Gal-Xyl-CSPG4, GlcA-Gal-Gal-Xyl-CSPG5, GlcA-Gal-Gal-Xyl-DCN, GlcA-Gal-Gal-Xyl-NCAN, GlcA-Gal-Gal-Xyl-VCAN
  GlcA-Gal-Gal-Xyl-BCAN: with O-xylosyl-L-serine
  GlcA-Gal-Gal-Xyl-BGN: with O-xylosyl-L-serine
  GlcA-Gal-Gal-Xyl-CSPG4: with O-xylosyl-L-serine
  GlcA-Gal-Gal-Xyl-CSPG5: with O-xylosyl-L-serine
  GlcA-Gal-Gal-Xyl-DCN: with O-xylosyl-L-serine
  GlcA-Gal-Gal-Xyl-NCAN: with O-xylosyl-L-serine
  GlcA-Gal-Gal-Xyl-VCAN: with O-xylosyl-L-serine
  chondroitin(1)-core proteins = any of chondroitin(1)-BCAN, chondroitin(1)-BGN, chondroitin(1)-CSPG4, chondroitin(1)-CSPG5, chondroitin(1)-DCN, chondroitin(1)-NCAN, chondroitin(1)-VCAN
  chondroitin(1)-BCAN: with O-xylosyl-L-serine
  chondroitin(1)-BGN: with O-xylosyl-L-serine
  chondroitin(1)-CSPG4: with O-xylosyl-L-serine
  chondroitin(1)-CSPG5: with O-xylosyl-L-serine
  chondroitin(1)-DCN: with O-xylosyl-L-serine
  chondroitin(1)-NCAN: with O-xylosyl-L-serine
  chondroitin(1)-VCAN: with O-xylosyl-L-serine
  CSGALNACT = any of Csgalnact1, Csgalnact2
References, PMID: 27599773, 12163485, 11788602
Follows, from another pathway: B3GAT dimers transfer GlcA to tetrasaccharide linker; SLC35A2 exchanges UDP-Gal, UDP-GalNAc for UMP
Next: step 2

Reaction 2: A glucuronate moiety is added to chondroitin
chondroitin(1)-core proteins + UDP-GlcA => H+ + UDP + chondroitin(2)-core proteins
Location: Golgi lumen
Catalysed by: Chondroitin polymerase complex [Golgi membrane], N-acetylgalactosaminyl-proteoglycan 3-beta-glucuronosyltransferase activity (EC 2.4.1.226)
Where:
  UDP-GlcA = UDP-alpha-D-glucuronate(3-)
  chondroitin(2)-core proteins = any of chondroitin(2)-BCAN, chondroitin(2)-BGN, chondroitin(2)-CSPG4, chondroitin(2)-CSPG5, chondroitin(2)-DCN, chondroitin(2)-NCAN, chondroitin(2)-VCAN
  chondroitin(2)-BCAN: with O-xylosyl-L-serine
  chondroitin(2)-BGN: with O-xylosyl-L-serine
  chondroitin(2)-CSPG4: with O-xylosyl-L-serine
  chondroitin(2)-CSPG5: with O-xylosyl-L-serine
  chondroitin(2)-DCN: with O-xylosyl-L-serine
  chondroitin(2)-NCAN: with O-xylosyl-L-serine
  chondroitin(2)-VCAN: with O-xylosyl-L-serine
  Chondroitin polymerase complex = complex of CHSY1,CHSY3, CHPF,CHPF2
  CHSY1,CHSY3 = any of CHSY1, CHSY3
  CHPF,CHPF2 = any of CHPF, CHPF2
References, PMID: 12145278, 12907687, 21129727, 12761225, 11514575, 18316376, 21129728, 23774590
Next: step 3, step 4

Reaction 3: GalNAc is added to chondroitin
UDP-GalNAc + chondroitin(2)-core proteins => H+ + UDP + chondroitin(3)-core proteins
Location: Golgi lumen
Catalysed by: CSGALNACT [Golgi membrane], glucuronosyl-N-acetylgalactosaminyl-proteoglycan 4-beta-N-acetylgalactosaminyltransferase activity (EC 2.4.1.175)
Where:
  chondroitin(3)-core proteins = any of chondroitin(3)-BCAN, chondroitin(3)-BGN, chondroitin(3)-CSPG4, chondroitin(3)-CSPG5, chondroitin(3)-DCN, chondroitin(3)-NCAN, chondroitin(3)-VCAN
  chondroitin(3)-BCAN: with O-xylosyl-L-serine
  chondroitin(3)-BGN: with O-xylosyl-L-serine
  chondroitin(3)-CSPG4: with O-xylosyl-L-serine
  chondroitin(3)-CSPG5: with O-xylosyl-L-serine
  chondroitin(3)-DCN: with O-xylosyl-L-serine
  chondroitin(3)-NCAN: with O-xylosyl-L-serine
  chondroitin(3)-VCAN: with O-xylosyl-L-serine
References, PMID: 27599773, 12163485, 11788602, 23774590
Follows, from another pathway: SLC35A2 exchanges UDP-Gal, UDP-GalNAc for UMP
Next: step 7, step 5

Reaction 4: GalNAc is added to chondroitin
UDP-GalNAc + chondroitin(2)-core proteins => H+ + UDP + chondroitin(3)-core proteins
Location: Golgi lumen
Catalysed by: Chondroitin polymerase complex [Golgi membrane], glucuronosyl-N-acetylgalactosaminyl-proteoglycan 4-beta-N-acetylgalactosaminyltransferase activity (EC 2.4.1.175)
References, PMID: 12907687, 21129727, 12761225, 11514575, 21129728, 23774590
Follows, from another pathway: SLC35A2 exchanges UDP-Gal, UDP-GalNAc for UMP
Next: step 7, step 5

Reaction 5: Chondroitin can be sulfated on position 6 of GalNAc by CHST3,7
PAPS + chondroitin(3)-core proteins => H+ + PAP + C6S-PG
Location: Golgi lumen
Catalysed by: CHST3,7 [Golgi membrane], chondroitin 6-sulfotransferase activity (EC 2.8.2.17)
Where:
  PAPS = 3'-phosphonato-5'-adenylyl sulfate(4-)
  PAP = adenosine 3',5'-bismonophosphate(4-)
  C6S-PG = any of C6S-BCAN, C6S-BGN, C6S-CSPG4, C6S-CSPG5, C6S-DCN, C6S-NCAN, C6S-VCAN
  C6S-BCAN: with O-xylosyl-L-serine
  C6S-BGN: with O-xylosyl-L-serine
  C6S-CSPG4: with O-xylosyl-L-serine
  C6S-CSPG5: with O-xylosyl-L-serine
  C6S-DCN: with O-xylosyl-L-serine
  C6S-NCAN: with O-xylosyl-L-serine
  C6S-VCAN: with O-xylosyl-L-serine
  CHST3,7 = any of CHST3, CHST7
References, PMID: 9883891, 10781596
Follows, from another pathway: SLC35B2,3 exchange cytosolic PAPS with Golgi PAP
Next: step 6, step 9

Reaction 6: UST transfers sulfate to (2-)GlcA-GalNAc-6-sulfate
PAPS + C6S-PG => H+ + PAP + C2S6S-PG
Location: Golgi lumen
Catalysed by: UST [Golgi membrane], chondroitin 2-sulfotransferase activity
Where:
  C2S6S-PG = any of C2S6S-BCAN, C2S6S-BGN, C2S6S-CSPG4, C2S6S-CSPG5, C2S6S-DCN, C2S6S-NCAN, C2S6S-VCAN
  C2S6S-BCAN: with O-xylosyl-L-serine
  C2S6S-BGN: with O-xylosyl-L-serine
  C2S6S-CSPG4: with O-xylosyl-L-serine
  C2S6S-CSPG5: with O-xylosyl-L-serine
  C2S6S-DCN: with O-xylosyl-L-serine
  C2S6S-NCAN: with O-xylosyl-L-serine
  C2S6S-VCAN: with O-xylosyl-L-serine
References, PMID: 10187838, 17227754
Next: step 9

Reaction 7: CHST11,12,13,9 transfer sulfate to (4-)GalNAc
PAPS + chondroitin(3)-core proteins => H+ + C4S-PG + PAP
Location: Golgi lumen
Catalysed by: CHST9,11,12,13 [Golgi membrane], chondroitin 4-sulfotransferase activity (EC 2.8.2.5)
Where:
  C4S-PG = any of C4S-BCAN, C4S-BGN, C4S-CSPG4, C4S-CSPG5, C4S-DCN, C4S-NCAN, C4S-VCAN
  C4S-BCAN: with O-xylosyl-L-serine
  C4S-BGN: with O-xylosyl-L-serine
  C4S-CSPG4: with O-xylosyl-L-serine
  C4S-CSPG5: with O-xylosyl-L-serine
  C4S-DCN: with O-xylosyl-L-serine
  C4S-NCAN: with O-xylosyl-L-serine
  C4S-VCAN: with O-xylosyl-L-serine
  CHST9,11,12,13 = any of CHST11, CHST12, CHST13, CHST9-2 (Chst9)
References, PMID: 12080076, 11056388, 29514872, 11139592, 10781601
Follows, from another pathway: SLC35B2,3 exchange cytosolic PAPS with Golgi PAP
Next: step 8, step 9
Leads on, in another pathway, to: DSE converts GlcA to IdoA

Reaction 8: CHST15 transfers sulfate to (6-)GalNAc-4-sulfate
C4S-PG + PAPS => H+ + PAP + CSE-PG
Location: Golgi lumen
Catalysed by: CHST15 [Golgi membrane], N-acetylgalactosamine 4-sulfate 6-O-sulfotransferase activity (EC 2.8.2.33)
Where:
  CSE-PG = any of CSE-BCAN, CSE-BGN, CSE-CSPG4, CSE-CSPG5, CSE-DCN, CSE-NCAN, CSE-VCAN
  CSE-BCAN: with O-xylosyl-L-serine
  CSE-BGN: with O-xylosyl-L-serine
  CSE-CSPG4: with O-xylosyl-L-serine
  CSE-CSPG5: with O-xylosyl-L-serine
  CSE-DCN: with O-xylosyl-L-serine
  CSE-NCAN: with O-xylosyl-L-serine
  CSE-VCAN: with O-xylosyl-L-serine
References, PMID: 12874280
Follows, from another pathway: SLC35B2,3 exchange cytosolic PAPS with Golgi PAP
Next: step 9

Reaction 9: CSPG is secreted
CSPGs [Golgi lumen] => CSPGs [extracellular region]
Where:
  CSPGs = any of C4S-PG, C6S-PG, CSE-PG, C2S6S-PG
References, PMID: 10963998
Leads on, in another pathway, to: DSPG and CSPG translocate to the lysosome for degradation

Genes (21): Bcan, Bgn, Chpf, Chpf2, Chst11, Chst12, Chst13, Chst15, Chst3, Chst7, Chst9, Chsy1, Chsy3, Csgalnact1, Csgalnact2, Cspg4, Cspg5, Dcn, Ncan, Ust, Vcan

Name of the pathway: CS-GAG biosynthesis
Reactome R-MMU-2022870; GO: chondroitin sulfate proteoglycan biosynthetic process (GO:0050650)

Parent pathway: Chondroitin sulfate/dermatan sulfate metabolism

References, PMID: 17239764, 12512856, 31885391, 23774590